Ether lipid biosynthesis in Actinia tenebrosa

Class: Glycerolipid metabolism. Proteins placed by automatic annotation (unreviewed entries).

Member: alkylglycerone-phosphate synthase (EC 2.5.1.26). Genes: LOC116294965 (A0A6P8I0W7)
  a long chain fatty alcohol + a 1-acylglycerone 3-phosphate = a 1-O-alkylglycerone 3-phosphate + a long-chain fatty acid + H(+) [RHEA:36171]
